Strigolactone biosynthesis

Organism: Amborella trichopoda
Source: Plant Reactome R-ATR-5367729; GO: strigolactone biosynthetic process (GO:1901601)

Inferred computationally, by protein orthology, from the curated rice pathway; names of forms and residue numbers follow that pathway's proteins.

Part of: Hormone signaling, transport, and metabolism; Strigolactone signaling

Steps (the source gives no order; links and order are inferred where one step's product is used by another):

Step 1. 9-cis-beta-carotene [plastid stroma]->9-cis-10'-apo-beta-carotenal [plastid stroma]
Equation: 9-cis-beta-carotene + O2 => 9-cis-10'-apo-beta-carotenal + beta-ionone
Takes place in: plastid stroma
Catalysed by: CCD7, oxidoreductase activity, acting on single donors with incorporation of molecular oxygen, incorporation of two atoms of oxygen (EC 1.13.11)
Next: step 2

Step 2. 9-cis-10'-apo-beta-carotenal [plastid stroma]->(2E,4E,6E)-7-hydroxy-4-methylhepta-2,4,6-trienal [plastid stroma]
Equation: 9-cis-10'-apo-beta-carotenal + 2 O2 => (2E,4E,6E)-7-hydroxy-4-methylhepta-2,4,6-trienal + carlactone
Takes place in: plastid stroma
Catalysed by: Homologues of CCD8 (LOC_Os01g54270), oxidoreductase activity, acting on single donors with incorporation of molecular oxygen, incorporation of two atoms of oxygen (EC 1.13.11)
Where:
  Homologues of CCD8 (LOC_Os01g54270) = any of CCD8, LOC18441191

Step 3. carlactone [cytosol]->strigolactone [cytosol]
Equation: carlactone => strigolactone
Takes place in: cytosol
Catalysed by: CYP711A1, oxidoreductase activity, acting on paired donors, with incorporation or reduction of molecular oxygen, NAD(P)H as one donor, and incorporation of one atom of oxygen (EC 1.14.13)

Genes (4): CCD7, CCD8, CYP711A1, LOC18441191